MapMan bin: Redox homeostasis > glutathione-based redox regulation > glutathione biosynthesis > glutathione synthetase (GS)
Species: Oryza sativa ssp. indica
Database: MapMan bin assignment (PLAZA 5.0)
Identifier: 10.3.1.2
Parent bin: Redox homeostasis > glutathione-based redox regulation > glutathione biosynthesis

Genes assigned to this bin (3):
- OsR498G1221239800.01
- OsR498G1221726500.01
- OsR498G1120623700.01
